7-cyano-7-deazaguanine biosynthesis in Nocardiopsis sinuspersici

Class: Purine metabolism. Proteins placed by automatic annotation (unreviewed entries).

Member: 6-carboxytetrahydropterin synthase (EC 4.1.2.50). Genes: NOSIN_26085 (A0A1V3BU81), NOSIN_07580 (A0A1V3BYZ1)
  7,8-dihydroneopterin 3'-triphosphate + H2O = 6-carboxy-5,6,7,8-tetrahydropterin + triphosphate + acetaldehyde + 2 H(+) [RHEA:27966]
Member: 7-carboxy-7-deazaguanine synthase (EC 4.3.99.3). Genes: queE (NOSIN_26090, A0A1V3BVC2)
  6-carboxy-5,6,7,8-tetrahydropterin + H(+) = 7-carboxy-7-carbaguanine + NH4(+) [RHEA:27974]
Member: 7-cyano-7-deazaguanine synthase (EC 6.3.4.20). Genes: queC (NOSIN_26095, A0A1V3BTT3)
  7-carboxy-7-carbaguanine + NH4(+) + 2 ATP = 7-cyano-7-carbaguanine + 2 AMP + 2 diphosphate + 2 H(+) [RHEA:27982]
